# Bacterial secretion system - Arcanobacterium phocisimile
KEGG pathway apho03070
Organism: Arcanobacterium phocisimile (Prokaryotes > Bacteria > Actinomycetota > Arcanobacterium)
Genes are placed on KEGG's reference pathway by orthology. The organism may not use every step.
Class: Environmental Information Processing > Membrane transport

Gram-negative bacteria secrete a wide range of proteins whose functions include biogenesis of organelles, such as pilli and flagella, nutrient acquisition, virulence, and efflux of drugs and other toxins. Six distinct secretion systems have been shown to mediate protein export through the inner and outer membranes of Gram-negative bacteria. These pathways are highly conserved throughout the Gram-negative bacterial species. In Gram-positive bacteria, secreted proteins are commonly translocated across the single membrane by the Sec pathway or the two-arginine (Tat) pathway.

Genes:
* secD (JTE88_04150): protein translocase subunit SecD [K03072]
* secF (JTE88_04155): protein translocase subunit SecF [K03074]
* secE (JTE88_07100): preprotein translocase subunit SecE [K03073]
* secG (JTE88_04440): preprotein translocase subunit SecG [K03075]
* secY (JTE88_06925): preprotein translocase subunit SecY [K03076]
* yajC (JTE88_04145): preprotein translocase subunit YajC [K03210]
* yidC (JTE88_08985): membrane protein insertase YidC [K03217]
* secA (JTE88_01525): preprotein translocase subunit SecA [K03070; EC 7.4.2.8]
* ftsY (JTE88_02775): signal recognition particle-docking protein FtsY [K03110]
* ffh (JTE88_02780): signal recognition particle protein [K03106; EC 3.6.5.4]
* tatA (JTE88_06280): twin-arginine translocase TatA/TatE family subunit [K03116]
* JTE88_06355: translocase [K03117]
* tatC (JTE88_06275): twin-arginine translocase subunit TatC [K03118]
